One subsystem of EMBL GEMs Echinicola vietnamensis DSM 17526, a genome-scale metabolic model of Echinicola vietnamensis DSM 17526: 4 reactions and 10 genes.
The model file names no subsystems; reactions are grouped by the subsystem or pathway that their identifiers have in BiGG, VMH, KEGG or MetaCyc, so a group may be only a fragment of its pathway.

reaction | equation | compartment | EC | gene rule | PMID
Glycerol-3-phosphate dehydrogenase (FAD) | FAD + Glycerol 3-phosphate -> Dihydroxyacetone phosphate + FADH2 | cytosol | 1.1.99.5 | WP_015265598.1 | -
Inositol 2-dehydrogenase | Myo-Inositol + NAD+ -> H+ + NADH + 2-Inosose | cytosol | 1.1.1.18 | WP_015264331.1 or WP_015265505.1 or WP_015266888.1 or WP_015267395.1 | -
3-oxoacid CoA-transferase (Succinyl-CoA: acetoacetate) | Acetoacetate + Succinyl-CoA -> Acetoacetyl-CoA + Succinate | cytosol | 2.8.3.5 | WP_015267041.1 or WP_015267042.1 or (WP_015267041.1 and WP_015267042.1) | -
Fumarate reductase / succinate dehydrogenase (irreversible) (periplasmic, membrane potential dissipating) | Menaquinone 8 [cytosol] + Succinate [cytosol] + 2 H+ [periplasm] -> Fumarate [cytosol] + 2 H+ [cytosol] + Menaquinol 8 [cytosol] | several | - | WP_015266585.1 and WP_015266586.1 and WP_015266587.1 | -

Subsystem: Central Metabolism